One subsystem of ecHumanGEM_batch (ecModels, model), a genome-scale metabolic model of Homo sapiens: 2101 reactions and 206 genes (part 5 of 10).

reaction | equation | compartment | EC | gene rule | PMID
(No3) | 1.4172e-07 prot_Q14032 [cytosol] + pmet_HMR_1213 [peroxisome] => 3-oxo-10(S)-hydroxy-octadeca-(6E,8E,12Z)-trienoate [peroxisome] + CoA [peroxisome] + H+ [peroxisome] | several | - | BAAT | -
(No4) | 1.5964e-07 prot_Q8N9L9 [cytosol] + pmet_HMR_1213 [peroxisome] => 3-oxo-10(S)-hydroxy-octadeca-(6E,8E,12Z)-trienoate [peroxisome] + CoA [peroxisome] + H+ [peroxisome] | several | - | ACOT4 | -
(No5) | 1.5964e-07 prot_Q86TX2 [cytosol] + pmet_HMR_1213 [peroxisome] => 3-oxo-10(S)-hydroxy-octadeca-(6E,8E,12Z)-trienoate [peroxisome] + CoA [peroxisome] + H+ [peroxisome] | several | - | ACOT1 | -
(No6) | 1.5964e-07 prot_Q3I5F7 [cytosol] + pmet_HMR_1213 [peroxisome] => 3-oxo-10(S)-hydroxy-octadeca-(6E,8E,12Z)-trienoate [peroxisome] + CoA [peroxisome] + H+ [peroxisome] | several | - | ACOT6 | -
(No2) | 8.0051e-05 prot_Q15067 [cytosol] + pmet_HMR_1205 [peroxisome] => 5-oxo-12(S)-hydroxy-eicosa-(2E,8E,10E,14Z)-tetraenoyl-CoA [peroxisome] + H2O2 [peroxisome] | several | - | ACOX1 | -
(reversible) (No2) | 4.6296e-05 prot_Q96GR2 [cytosol] + pmet_HMR_1203_REV [peroxisome] => 5-oxo-12(S)-hydroxy-eicosa-(8E,10E,14Z)-trienoyl-CoA [peroxisome] + AMP [peroxisome] + PPi [peroxisome] | several | - | ACSBG1 | -
(reversible) (No3) | 4.6296e-05 prot_O95573 [cytosol] + pmet_HMR_1203_REV [peroxisome] => 5-oxo-12(S)-hydroxy-eicosa-(8E,10E,14Z)-trienoyl-CoA [peroxisome] + AMP [peroxisome] + PPi [peroxisome] | several | - | ACSL3 | -
(reversible) (No4) | 4.6296e-05 prot_Q5FVE4 [cytosol] + pmet_HMR_1203_REV [peroxisome] => 5-oxo-12(S)-hydroxy-eicosa-(8E,10E,14Z)-trienoyl-CoA [peroxisome] + AMP [peroxisome] + PPi [peroxisome] | several | - | ACSBG2 | -
(reversible) (No5) | 4.6296e-05 prot_O14975 [cytosol] + pmet_HMR_1203_REV [peroxisome] => 5-oxo-12(S)-hydroxy-eicosa-(8E,10E,14Z)-trienoyl-CoA [peroxisome] + AMP [peroxisome] + PPi [peroxisome] | several | - | SLC27A2 | -
(reversible) (No6) | 4.6296e-05 prot_P33121 [cytosol] + pmet_HMR_1203_REV [peroxisome] => 5-oxo-12(S)-hydroxy-eicosa-(8E,10E,14Z)-trienoyl-CoA [peroxisome] + AMP [peroxisome] + PPi [peroxisome] | several | - | ACSL1 | -
(reversible) (No7) | 4.6296e-05 prot_Q9UKU0 [cytosol] + pmet_HMR_1203_REV [peroxisome] => 5-oxo-12(S)-hydroxy-eicosa-(8E,10E,14Z)-trienoyl-CoA [peroxisome] + AMP [peroxisome] + PPi [peroxisome] | several | - | ACSL6 | -
(reversible) (No8) | 4.6296e-05 prot_Q9ULC5 [cytosol] + pmet_HMR_1203_REV [peroxisome] => 5-oxo-12(S)-hydroxy-eicosa-(8E,10E,14Z)-trienoyl-CoA [peroxisome] + AMP [peroxisome] + PPi [peroxisome] | several | - | ACSL5 | -
(reversible) (No9) | 4.6296e-05 prot_A0A087WXM9 [cytosol] + pmet_HMR_1203_REV [peroxisome] => 5-oxo-12(S)-hydroxy-eicosa-(8E,10E,14Z)-trienoyl-CoA [peroxisome] + AMP [peroxisome] + PPi [peroxisome] | several | - | MEIKIN | -
(No2) | 0.00010808 prot_P10635 [cytosol] + pmet_HMR_1196 [peroxisome] => 6,7-dihydro-5-oxo-12-epi-LTB4 [peroxisome] + NADP+ [peroxisome] | several | - | CYP2D6 | -
(No3) | 0.00010808 prot_P20815 [cytosol] + pmet_HMR_1196 [peroxisome] => 6,7-dihydro-5-oxo-12-epi-LTB4 [peroxisome] + NADP+ [peroxisome] | several | - | CYP3A5 | -
(No4) | 0.00010808 prot_P33260 [cytosol] + pmet_HMR_1196 [peroxisome] => 6,7-dihydro-5-oxo-12-epi-LTB4 [peroxisome] + NADP+ [peroxisome] | several | - | CYP2C18 | -
(No5) | 1.177e-05 prot_P05181 [cytosol] + pmet_HMR_1196 [peroxisome] => 6,7-dihydro-5-oxo-12-epi-LTB4 [peroxisome] + NADP+ [peroxisome] | several | - | CYP2E1 | -
(No6) | 0.00010808 prot_P51589 [cytosol] + pmet_HMR_1196 [peroxisome] => 6,7-dihydro-5-oxo-12-epi-LTB4 [peroxisome] + NADP+ [peroxisome] | several | - | CYP2J2 | -
(No7) | 0.00010808 prot_P11511 [cytosol] + pmet_HMR_1196 [peroxisome] => 6,7-dihydro-5-oxo-12-epi-LTB4 [peroxisome] + NADP+ [peroxisome] | several | - | CYP19A1 | -
(No8) | 0.00010808 prot_Q16678 [cytosol] + pmet_HMR_1196 [peroxisome] => 6,7-dihydro-5-oxo-12-epi-LTB4 [peroxisome] + NADP+ [peroxisome] | several | - | CYP1B1 | -
(No9) | 1.177e-05 prot_P11712 [cytosol] + pmet_HMR_1196 [peroxisome] => 6,7-dihydro-5-oxo-12-epi-LTB4 [peroxisome] + NADP+ [peroxisome] | several | - | CYP2C9 | -
(No10) | 0.00010808 prot_P10632 [cytosol] + pmet_HMR_1196 [peroxisome] => 6,7-dihydro-5-oxo-12-epi-LTB4 [peroxisome] + NADP+ [peroxisome] | several | - | CYP2C8 | -
(No11) | 0.00010808 prot_P04798 [cytosol] + pmet_HMR_1196 [peroxisome] => 6,7-dihydro-5-oxo-12-epi-LTB4 [peroxisome] + NADP+ [peroxisome] | several | - | CYP1A1 | -
(No12) | 0.00010808 prot_P05177 [cytosol] + pmet_HMR_1196 [peroxisome] => 6,7-dihydro-5-oxo-12-epi-LTB4 [peroxisome] + NADP+ [peroxisome] | several | - | CYP1A2 | -
(No13) | 0.00010808 prot_P13584 [cytosol] + pmet_HMR_1196 [peroxisome] => 6,7-dihydro-5-oxo-12-epi-LTB4 [peroxisome] + NADP+ [peroxisome] | several | - | CYP4B1 | -
(No14) | 0.00010808 prot_Q7Z449 [cytosol] + pmet_HMR_1196 [peroxisome] => 6,7-dihydro-5-oxo-12-epi-LTB4 [peroxisome] + NADP+ [peroxisome] | several | - | CYP2U1 | -
(No15) | 0.0022222 prot_P08684 [cytosol] + pmet_HMR_1196 [peroxisome] => 6,7-dihydro-5-oxo-12-epi-LTB4 [peroxisome] + NADP+ [peroxisome] | several | - | CYP3A4 | -
(No16) | 0.00010808 prot_P24462 [cytosol] + pmet_HMR_1196 [peroxisome] => 6,7-dihydro-5-oxo-12-epi-LTB4 [peroxisome] + NADP+ [peroxisome] | several | - | CYP3A7 | -
(No17) | 1.177e-05 prot_P33261 [cytosol] + pmet_HMR_1196 [peroxisome] => 6,7-dihydro-5-oxo-12-epi-LTB4 [peroxisome] + NADP+ [peroxisome] | several | - | CYP2C19 | -
(No18) | 0.00010808 prot_Q96SQ9 [cytosol] + pmet_HMR_1196 [peroxisome] => 6,7-dihydro-5-oxo-12-epi-LTB4 [peroxisome] + NADP+ [peroxisome] | several | - | CYP2S1 | -
(No19) | 0.0006065 prot_Q9HBI6 [cytosol] + pmet_HMR_1196 [peroxisome] => 6,7-dihydro-5-oxo-12-epi-LTB4 [peroxisome] + NADP+ [peroxisome] | several | - | CYP4F11 | -
(No20) | 0.00010808 prot_Q86W10 [cytosol] + pmet_HMR_1196 [peroxisome] => 6,7-dihydro-5-oxo-12-epi-LTB4 [peroxisome] + NADP+ [peroxisome] | several | - | CYP4Z1 | -
(No21) | 0.00010808 prot_Q9HCS2 [cytosol] + pmet_HMR_1196 [peroxisome] => 6,7-dihydro-5-oxo-12-epi-LTB4 [peroxisome] + NADP+ [peroxisome] | several | - | CYP4F12 | -
(No22) | 0.00010808 prot_Q8N118 [cytosol] + pmet_HMR_1196 [peroxisome] => 6,7-dihydro-5-oxo-12-epi-LTB4 [peroxisome] + NADP+ [peroxisome] | several | - | CYP4X1 | -
(No23) | 0.00010808 prot_P98187 [cytosol] + pmet_HMR_1196 [peroxisome] => 6,7-dihydro-5-oxo-12-epi-LTB4 [peroxisome] + NADP+ [peroxisome] | several | - | CYP4F8 | -
(No24) | 1.177e-05 prot_P20813 [cytosol] + pmet_HMR_1196 [peroxisome] => 6,7-dihydro-5-oxo-12-epi-LTB4 [peroxisome] + NADP+ [peroxisome] | several | - | CYP2B6 | -
(No25) | 0.00010808 prot_P24903 [cytosol] + pmet_HMR_1196 [peroxisome] => 6,7-dihydro-5-oxo-12-epi-LTB4 [peroxisome] + NADP+ [peroxisome] | several | - | CYP2F1 | -
(No26) | 0.00010808 prot_Q16696 [cytosol] + pmet_HMR_1196 [peroxisome] => 6,7-dihydro-5-oxo-12-epi-LTB4 [peroxisome] + NADP+ [peroxisome] | several | - | CYP2A13 | -
(No27) | 0.00010808 prot_P20853 [cytosol] + pmet_HMR_1196 [peroxisome] => 6,7-dihydro-5-oxo-12-epi-LTB4 [peroxisome] + NADP+ [peroxisome] | several | - | CYP2A7 | -
(No28) | 1.177e-05 prot_P11509 [cytosol] + pmet_HMR_1196 [peroxisome] => 6,7-dihydro-5-oxo-12-epi-LTB4 [peroxisome] + NADP+ [peroxisome] | several | - | CYP2A6 | -
(reversible) (No2) | 1.1292e-06 prot_P16152 [cytosol] + pmet_HMR_1192_REV [peroxisome] => 5-oxo-(6E)-12-epi-LTB4 [peroxisome] + H+ [peroxisome] + NADPH [peroxisome] | several | - | CBR1 | -
(reversible) (No3) | 1.1292e-06 prot_O75828 [cytosol] + pmet_HMR_1192_REV [peroxisome] => 5-oxo-(6E)-12-epi-LTB4 [peroxisome] + H+ [peroxisome] + NADPH [peroxisome] | several | - | CBR3 | -
(No2) | 1.5518e-06 prot_P16152 [cytosol] + pmet_HMR_1192 [peroxisome] => 6-trans-12-epi-LTB4 [peroxisome] + NADP+ [peroxisome] | several | - | CBR1 | -
(No3) | 1.5518e-06 prot_O75828 [cytosol] + pmet_HMR_1192 [peroxisome] => 6-trans-12-epi-LTB4 [peroxisome] + NADP+ [peroxisome] | several | - | CBR3 | -
(reversible) (No2) | 2.1701e-06 prot_P10635 [cytosol] + pmet_HMR_1196_REV [peroxisome] => 5-oxo-(6E)-12-epi-LTB4 [peroxisome] + H+ [peroxisome] + NADPH [peroxisome] | several | - | CYP2D6 | -
(reversible) (No3) | 2.1701e-06 prot_P20815 [cytosol] + pmet_HMR_1196_REV [peroxisome] => 5-oxo-(6E)-12-epi-LTB4 [peroxisome] + H+ [peroxisome] + NADPH [peroxisome] | several | - | CYP3A5 | -
(reversible) (No4) | 2.1701e-06 prot_P33260 [cytosol] + pmet_HMR_1196_REV [peroxisome] => 5-oxo-(6E)-12-epi-LTB4 [peroxisome] + H+ [peroxisome] + NADPH [peroxisome] | several | - | CYP2C18 | -
(reversible) (No5) | 6.5669e-06 prot_P05181 [cytosol] + pmet_HMR_1196_REV [peroxisome] => 5-oxo-(6E)-12-epi-LTB4 [peroxisome] + H+ [peroxisome] + NADPH [peroxisome] | several | - | CYP2E1 | -
(reversible) (No6) | 2.1701e-06 prot_P51589 [cytosol] + pmet_HMR_1196_REV [peroxisome] => 5-oxo-(6E)-12-epi-LTB4 [peroxisome] + H+ [peroxisome] + NADPH [peroxisome] | several | - | CYP2J2 | -
(reversible) (No7) | 2.1701e-06 prot_P11511 [cytosol] + pmet_HMR_1196_REV [peroxisome] => 5-oxo-(6E)-12-epi-LTB4 [peroxisome] + H+ [peroxisome] + NADPH [peroxisome] | several | - | CYP19A1 | -
(reversible) (No8) | 2.1701e-06 prot_Q16678 [cytosol] + pmet_HMR_1196_REV [peroxisome] => 5-oxo-(6E)-12-epi-LTB4 [peroxisome] + H+ [peroxisome] + NADPH [peroxisome] | several | - | CYP1B1 | -
(reversible) (No9) | 6.5669e-06 prot_P11712 [cytosol] + pmet_HMR_1196_REV [peroxisome] => 5-oxo-(6E)-12-epi-LTB4 [peroxisome] + H+ [peroxisome] + NADPH [peroxisome] | several | - | CYP2C9 | -
(reversible) (No10) | 2.1701e-06 prot_P10632 [cytosol] + pmet_HMR_1196_REV [peroxisome] => 5-oxo-(6E)-12-epi-LTB4 [peroxisome] + H+ [peroxisome] + NADPH [peroxisome] | several | - | CYP2C8 | -
(reversible) (No11) | 2.1701e-06 prot_P04798 [cytosol] + pmet_HMR_1196_REV [peroxisome] => 5-oxo-(6E)-12-epi-LTB4 [peroxisome] + H+ [peroxisome] + NADPH [peroxisome] | several | - | CYP1A1 | -
(reversible) (No12) | 2.1701e-06 prot_P05177 [cytosol] + pmet_HMR_1196_REV [peroxisome] => 5-oxo-(6E)-12-epi-LTB4 [peroxisome] + H+ [peroxisome] + NADPH [peroxisome] | several | - | CYP1A2 | -
(reversible) (No13) | 2.1701e-06 prot_P13584 [cytosol] + pmet_HMR_1196_REV [peroxisome] => 5-oxo-(6E)-12-epi-LTB4 [peroxisome] + H+ [peroxisome] + NADPH [peroxisome] | several | - | CYP4B1 | -
(reversible) (No14) | 2.1701e-06 prot_Q7Z449 [cytosol] + pmet_HMR_1196_REV [peroxisome] => 5-oxo-(6E)-12-epi-LTB4 [peroxisome] + H+ [peroxisome] + NADPH [peroxisome] | several | - | CYP2U1 | -
(reversible) (No15) | 2.1701e-06 prot_P08684 [cytosol] + pmet_HMR_1196_REV [peroxisome] => 5-oxo-(6E)-12-epi-LTB4 [peroxisome] + H+ [peroxisome] + NADPH [peroxisome] | several | - | CYP3A4 | -
(reversible) (No16) | 2.1701e-06 prot_P24462 [cytosol] + pmet_HMR_1196_REV [peroxisome] => 5-oxo-(6E)-12-epi-LTB4 [peroxisome] + H+ [peroxisome] + NADPH [peroxisome] | several | - | CYP3A7 | -
(reversible) (No17) | 6.5669e-06 prot_P33261 [cytosol] + pmet_HMR_1196_REV [peroxisome] => 5-oxo-(6E)-12-epi-LTB4 [peroxisome] + H+ [peroxisome] + NADPH [peroxisome] | several | - | CYP2C19 | -
(reversible) (No18) | 2.1701e-06 prot_Q96SQ9 [cytosol] + pmet_HMR_1196_REV [peroxisome] => 5-oxo-(6E)-12-epi-LTB4 [peroxisome] + H+ [peroxisome] + NADPH [peroxisome] | several | - | CYP2S1 | -
(reversible) (No19) | 6.5669e-06 prot_Q9HBI6 [cytosol] + pmet_HMR_1196_REV [peroxisome] => 5-oxo-(6E)-12-epi-LTB4 [peroxisome] + H+ [peroxisome] + NADPH [peroxisome] | several | - | CYP4F11 | -
(reversible) (No20) | 2.1701e-06 prot_Q86W10 [cytosol] + pmet_HMR_1196_REV [peroxisome] => 5-oxo-(6E)-12-epi-LTB4 [peroxisome] + H+ [peroxisome] + NADPH [peroxisome] | several | - | CYP4Z1 | -
(reversible) (No21) | 2.1701e-06 prot_Q9HCS2 [cytosol] + pmet_HMR_1196_REV [peroxisome] => 5-oxo-(6E)-12-epi-LTB4 [peroxisome] + H+ [peroxisome] + NADPH [peroxisome] | several | - | CYP4F12 | -
(reversible) (No22) | 2.1701e-06 prot_Q8N118 [cytosol] + pmet_HMR_1196_REV [peroxisome] => 5-oxo-(6E)-12-epi-LTB4 [peroxisome] + H+ [peroxisome] + NADPH [peroxisome] | several | - | CYP4X1 | -
(reversible) (No23) | 2.1701e-06 prot_P98187 [cytosol] + pmet_HMR_1196_REV [peroxisome] => 5-oxo-(6E)-12-epi-LTB4 [peroxisome] + H+ [peroxisome] + NADPH [peroxisome] | several | - | CYP4F8 | -
(reversible) (No24) | 6.5669e-06 prot_P20813 [cytosol] + pmet_HMR_1196_REV [peroxisome] => 5-oxo-(6E)-12-epi-LTB4 [peroxisome] + H+ [peroxisome] + NADPH [peroxisome] | several | - | CYP2B6 | -
(reversible) (No25) | 2.1701e-06 prot_P24903 [cytosol] + pmet_HMR_1196_REV [peroxisome] => 5-oxo-(6E)-12-epi-LTB4 [peroxisome] + H+ [peroxisome] + NADPH [peroxisome] | several | - | CYP2F1 | -
(reversible) (No26) | 2.1701e-06 prot_Q16696 [cytosol] + pmet_HMR_1196_REV [peroxisome] => 5-oxo-(6E)-12-epi-LTB4 [peroxisome] + H+ [peroxisome] + NADPH [peroxisome] | several | - | CYP2A13 | -
(reversible) (No27) | 2.1701e-06 prot_P20853 [cytosol] + pmet_HMR_1196_REV [peroxisome] => 5-oxo-(6E)-12-epi-LTB4 [peroxisome] + H+ [peroxisome] + NADPH [peroxisome] | several | - | CYP2A7 | -
(reversible) (No28) | 6.5669e-06 prot_P11509 [cytosol] + pmet_HMR_1196_REV [peroxisome] => 5-oxo-(6E)-12-epi-LTB4 [peroxisome] + H+ [peroxisome] + NADPH [peroxisome] | several | - | CYP2A6 | -
HMR_1241 | 10,11-dihydro-20-trihydroxy-LTB4 => 20-COOH-10,11-dihydro-LTB4 + H+ + H2O | cytosol | - | - | -
(reversible) | 20-COOH-10,11-dihydro-LTB4 + H+ + H2O => 10,11-dihydro-20-trihydroxy-LTB4 | cytosol | - | - | -
(arm) | 20-COOH-10,11-dihydro-LTB4 + NADP+ => pmet_HMR_1244 | cytosol | - | DHRS4 or CBR1 or CBR3 | -
(No1) | 1.1292e-06 prot_Q9BTZ2 + pmet_HMR_1244 => 20-COOH-LTB4 + H+ + NADPH | cytosol | - | DHRS4 | -
(arm) | 20-COOH-LTB4 + 2 H+ + NADH => pmet_HMR_1132 | cytosol | - | ALDH3A2 or ALDH2 or ALDH1B1 or ALDH9A1 or ALDH7A1 | -
(No1) | 4.1152e-06 prot_P51648 + pmet_HMR_1132 => 20-oxo-LTB4 + H2O + NAD+ | cytosol | - | ALDH3A2 | -
(reversible) (arm) | 20-oxo-LTB4 + H+ + NADH => pmet_HMR_1129_REV | cytosol | - | ADHFE1 or ADH6 or ADH1A or ADH7 or ADH1B or ADH5 or ADH4 or ADH1C | -
(reversible) (No1) | 5.4466e-07 prot_Q8IWW8 + pmet_HMR_1129_REV => 20-OH-LTB4 + NAD+ | cytosol | - | ADHFE1 | -
(arm) | 20-OH-LTB4 + NAD+ => pmet_HMR_1129 | cytosol | - | ADHFE1 or ADH6 or ADH1A or ADH7 or ADH1B or ADH5 or ADH4 or ADH1C | -
(No1) | 1.5288e-07 prot_Q8IWW8 + pmet_HMR_1129 => 20-oxo-LTB4 + H+ + NADH | cytosol | - | ADHFE1 | -
(reversible) (arm) | 20-oxo-LTB4 + H2O + NAD+ => pmet_HMR_1132_REV | cytosol | - | ALDH3A2 or ALDH2 or ALDH1B1 or ALDH9A1 or ALDH7A1 | -
(reversible) (No1) | 7.9365e-05 prot_P51648 + pmet_HMR_1132_REV => 20-COOH-LTB4 + 2 H+ + NADH | cytosol | - | ALDH3A2 | -
(arm) | 20-COOH-LTB4 + ATP + CoA => pmet_HMR_1248 | cytosol | - | ACSL4 or ACSBG1 or ACSL3 or ACSBG2 or SLC27A2 or ACSL1 or ACSL6 or ACSL5 or MEIKIN | -
(No1) | 4.6296e-05 prot_O60488 + pmet_HMR_1248 => 20-CoA-20-oxo-LTB4 + AMP + PPi | cytosol | - | ACSL4 | -
(reversible) (arm) | 20-CoA-20-oxo-LTB4 + AMP + PPi => pmet_HMR_1248_REV | cytosol | - | ACSL4 or ACSBG1 or ACSL3 or ACSBG2 or SLC27A2 or ACSL1 or ACSL6 or ACSL5 or MEIKIN | -
(reversible) (No1) | 4.6296e-05 prot_O60488 + pmet_HMR_1248_REV => 20-COOH-LTB4 + ATP + CoA | cytosol | - | ACSL4 | -
(reversible) (No2) | 4.6296e-05 prot_Q96GR2 + pmet_HMR_1248_REV => 20-COOH-LTB4 + ATP + CoA | cytosol | - | ACSBG1 | -
(reversible) (No3) | 4.6296e-05 prot_O95573 + pmet_HMR_1248_REV => 20-COOH-LTB4 + ATP + CoA | cytosol | - | ACSL3 | -
(reversible) (No4) | 4.6296e-05 prot_Q5FVE4 + pmet_HMR_1248_REV => 20-COOH-LTB4 + ATP + CoA | cytosol | - | ACSBG2 | -
(reversible) (No5) | 4.6296e-05 prot_O14975 + pmet_HMR_1248_REV => 20-COOH-LTB4 + ATP + CoA | cytosol | - | SLC27A2 | -
(reversible) (No6) | 4.6296e-05 prot_P33121 + pmet_HMR_1248_REV => 20-COOH-LTB4 + ATP + CoA | cytosol | - | ACSL1 | -
(reversible) (No7) | 4.6296e-05 prot_Q9UKU0 + pmet_HMR_1248_REV => 20-COOH-LTB4 + ATP + CoA | cytosol | - | ACSL6 | -
(reversible) (No8) | 4.6296e-05 prot_Q9ULC5 + pmet_HMR_1248_REV => 20-COOH-LTB4 + ATP + CoA | cytosol | - | ACSL5 | -
(reversible) (No9) | 4.6296e-05 prot_A0A087WXM9 + pmet_HMR_1248_REV => 20-COOH-LTB4 + ATP + CoA | cytosol | - | MEIKIN | -
(No2) | 4.6296e-05 prot_Q96GR2 + pmet_HMR_1248 => 20-CoA-20-oxo-LTB4 + AMP + PPi | cytosol | - | ACSBG1 | -
(No3) | 4.6296e-05 prot_O95573 + pmet_HMR_1248 => 20-CoA-20-oxo-LTB4 + AMP + PPi | cytosol | - | ACSL3 | -
(No4) | 4.6296e-05 prot_Q5FVE4 + pmet_HMR_1248 => 20-CoA-20-oxo-LTB4 + AMP + PPi | cytosol | - | ACSBG2 | -
(No5) | 4.6296e-05 prot_O14975 + pmet_HMR_1248 => 20-CoA-20-oxo-LTB4 + AMP + PPi | cytosol | - | SLC27A2 | -
(No6) | 4.6296e-05 prot_P33121 + pmet_HMR_1248 => 20-CoA-20-oxo-LTB4 + AMP + PPi | cytosol | - | ACSL1 | -
(No7) | 4.6296e-05 prot_Q9UKU0 + pmet_HMR_1248 => 20-CoA-20-oxo-LTB4 + AMP + PPi | cytosol | - | ACSL6 | -
(No8) | 4.6296e-05 prot_Q9ULC5 + pmet_HMR_1248 => 20-CoA-20-oxo-LTB4 + AMP + PPi | cytosol | - | ACSL5 | -
(No9) | 4.6296e-05 prot_A0A087WXM9 + pmet_HMR_1248 => 20-CoA-20-oxo-LTB4 + AMP + PPi | cytosol | - | MEIKIN | -
(reversible) (No2) | 7.9365e-05 prot_P05091 + pmet_HMR_1132_REV => 20-COOH-LTB4 + 2 H+ + NADH | cytosol | - | ALDH2 | -
(reversible) (No3) | 7.9365e-05 prot_P30837 + pmet_HMR_1132_REV => 20-COOH-LTB4 + 2 H+ + NADH | cytosol | - | ALDH1B1 | -
(reversible) (No4) | 1.3959e-06 prot_P49189 + pmet_HMR_1132_REV => 20-COOH-LTB4 + 2 H+ + NADH | cytosol | - | ALDH9A1 | -
(reversible) (No5) | 1.3959e-06 prot_P49419 + pmet_HMR_1132_REV => 20-COOH-LTB4 + 2 H+ + NADH | cytosol | - | ALDH7A1 | -
(No2) | 0.00038742 prot_P28332 + pmet_HMR_1129 => 20-oxo-LTB4 + H+ + NADH | cytosol | - | ADH6 | -
(No3) | 0.00038742 prot_P07327 + pmet_HMR_1129 => 20-oxo-LTB4 + H+ + NADH | cytosol | - | ADH1A | -
(No4) | 0.00038742 prot_P40394 + pmet_HMR_1129 => 20-oxo-LTB4 + H+ + NADH | cytosol | - | ADH7 | -
(No5) | 0.00038742 prot_P00325 + pmet_HMR_1129 => 20-oxo-LTB4 + H+ + NADH | cytosol | - | ADH1B | -
(No6) | 1.5288e-07 prot_P11766 + pmet_HMR_1129 => 20-oxo-LTB4 + H+ + NADH | cytosol | - | ADH5 | -
(No7) | 0.00038742 prot_P08319 + pmet_HMR_1129 => 20-oxo-LTB4 + H+ + NADH | cytosol | - | ADH4 | -
(No8) | 0.00038742 prot_P00326 + pmet_HMR_1129 => 20-oxo-LTB4 + H+ + NADH | cytosol | - | ADH1C | -
(arm) | 20-OH-LTB4 + H+ + NADPH + O2 => pmet_HMR_1137 | cytosol | - | CYP4F11 or CYP4F22 or CYP4F2 or CYP4F8 or CYP4F3 | -
(No1) | 0.0006065 prot_Q9HBI6 + pmet_HMR_1137 => 20-dihydroxy-LTB4 + H2O + NADP+ | cytosol | - | CYP4F11 | -
(arm) | 20-dihydroxy-LTB4 + H+ + NADPH + O2 => pmet_HMR_1139 | cytosol | - | CYP4F11 or CYP4F22 or CYP4F2 or CYP4F8 or CYP4F3 | -
(No1) | 0.0006065 prot_Q9HBI6 + pmet_HMR_1139 => 20-trihydroxy-LTB4 + H2O + NADP+ | cytosol | - | CYP4F11 | -
(No2) | 0.00010808 prot_Q6NT55 + pmet_HMR_1139 => 20-trihydroxy-LTB4 + H2O + NADP+ | cytosol | - | CYP4F22 | -
(No3) | 0.0006065 prot_P78329 + pmet_HMR_1139 => 20-trihydroxy-LTB4 + H2O + NADP+ | cytosol | - | CYP4F2 | -
(No4) | 0.00010808 prot_P98187 + pmet_HMR_1139 => 20-trihydroxy-LTB4 + H2O + NADP+ | cytosol | - | CYP4F8 | -
(No5) | 1.177e-05 prot_Q08477 + pmet_HMR_1139 => 20-trihydroxy-LTB4 + H2O + NADP+ | cytosol | - | CYP4F3 | -
(No2) | 0.00010808 prot_Q6NT55 + pmet_HMR_1137 => 20-dihydroxy-LTB4 + H2O + NADP+ | cytosol | - | CYP4F22 | -
(No3) | 0.0006065 prot_P78329 + pmet_HMR_1137 => 20-dihydroxy-LTB4 + H2O + NADP+ | cytosol | - | CYP4F2 | -
(No4) | 0.00010808 prot_P98187 + pmet_HMR_1137 => 20-dihydroxy-LTB4 + H2O + NADP+ | cytosol | - | CYP4F8 | -
(No5) | 1.177e-05 prot_Q08477 + pmet_HMR_1137 => 20-dihydroxy-LTB4 + H2O + NADP+ | cytosol | - | CYP4F3 | -
(reversible) (No2) | 7.9821e-06 prot_P28332 + pmet_HMR_1129_REV => 20-OH-LTB4 + NAD+ | cytosol | - | ADH6 | -
(reversible) (No3) | 7.9821e-06 prot_P07327 + pmet_HMR_1129_REV => 20-OH-LTB4 + NAD+ | cytosol | - | ADH1A | -
(reversible) (No4) | 7.9821e-06 prot_P40394 + pmet_HMR_1129_REV => 20-OH-LTB4 + NAD+ | cytosol | - | ADH7 | -
(reversible) (No5) | 7.9821e-06 prot_P00325 + pmet_HMR_1129_REV => 20-OH-LTB4 + NAD+ | cytosol | - | ADH1B | -
(reversible) (No6) | 5.4466e-07 prot_P11766 + pmet_HMR_1129_REV => 20-OH-LTB4 + NAD+ | cytosol | - | ADH5 | -
(reversible) (No7) | 7.9821e-06 prot_P08319 + pmet_HMR_1129_REV => 20-OH-LTB4 + NAD+ | cytosol | - | ADH4 | -
(reversible) (No8) | 7.9821e-06 prot_P00326 + pmet_HMR_1129_REV => 20-OH-LTB4 + NAD+ | cytosol | - | ADH1C | -
(No2) | 4.1152e-06 prot_P05091 + pmet_HMR_1132 => 20-oxo-LTB4 + H2O + NAD+ | cytosol | - | ALDH2 | -
(No3) | 4.1152e-06 prot_P30837 + pmet_HMR_1132 => 20-oxo-LTB4 + H2O + NAD+ | cytosol | - | ALDH1B1 | -
(No4) | 1.1871e-06 prot_P49189 + pmet_HMR_1132 => 20-oxo-LTB4 + H2O + NAD+ | cytosol | - | ALDH9A1 | -
(No5) | 1.1871e-06 prot_P49419 + pmet_HMR_1132 => 20-oxo-LTB4 + H2O + NAD+ | cytosol | - | ALDH7A1 | -
(No2) | 1.1292e-06 prot_P16152 + pmet_HMR_1244 => 20-COOH-LTB4 + H+ + NADPH | cytosol | - | CBR1 | -
(No3) | 1.1292e-06 prot_O75828 + pmet_HMR_1244 => 20-COOH-LTB4 + H+ + NADPH | cytosol | - | CBR3 | -
HMR_1285 | 10,11-dihydro-12-epi-LTB4 => 10,11-dihydro-LTB4 | cytosol | - | - | -
(reversible) | 10,11-dihydro-LTB4 => 10,11-dihydro-12-epi-LTB4 | cytosol | - | - | -
(arm) | 10,11-dihydro-12-epi-LTB4 + NADP+ => pmet_HMR_1280 | cytosol | - | DHRS4 or CBR1 or CBR3 | -
(No1) | 1.1292e-06 prot_Q9BTZ2 + pmet_HMR_1280 => 10,11-dihydro-12-oxo-LTB4 + H+ + NADPH | cytosol | - | DHRS4 | -
(arm) | 10,11-dihydro-12-oxo-LTB4 + H+ + NADPH => pmet_HMR_1231 | cytosol | - | DHRS4 or CBR1 or CBR3 | -
(No1) | 1.5518e-06 prot_Q9BTZ2 + pmet_HMR_1231 => 10,11-dihydro-LTB4 + NADP+ | cytosol | - | DHRS4 | -
(arm) | 10,11-dihydro-LTB4 + H+ + NADPH + O2 => pmet_HMR_1234 | cytosol | - | CYP4F11 or CYP4F22 or CYP4F2 or CYP4F8 or CYP4F3 | -
(No1) | 0.0006065 prot_Q9HBI6 + pmet_HMR_1234 => 20-OH-10,11-dihydro-LTB4 + H2O + NADP+ | cytosol | - | CYP4F11 | -
(arm) | 20-OH-10,11-dihydro-LTB4 + H+ + NADPH + O2 => pmet_HMR_1236 | cytosol | - | CYP4F11 or CYP4F22 or CYP4F2 or CYP4F8 or CYP4F3 | -
(No1) | 0.0006065 prot_Q9HBI6 + pmet_HMR_1236 => 10,11-dihydro-20-dihydroxy-LTB4 + H2O + NADP+ | cytosol | - | CYP4F11 | -
(arm) | 10,11-dihydro-20-dihydroxy-LTB4 + H+ + NADPH + O2 => pmet_HMR_1238 | cytosol | - | CYP4F11 or CYP4F22 or CYP4F2 or CYP4F8 or CYP4F3 | -
(No1) | 0.0006065 prot_Q9HBI6 + pmet_HMR_1238 => 10,11-dihydro-20-trihydroxy-LTB4 + H2O + NADP+ | cytosol | - | CYP4F11 | -
(No2) | 0.00010808 prot_Q6NT55 + pmet_HMR_1238 => 10,11-dihydro-20-trihydroxy-LTB4 + H2O + NADP+ | cytosol | - | CYP4F22 | -
(No3) | 0.0006065 prot_P78329 + pmet_HMR_1238 => 10,11-dihydro-20-trihydroxy-LTB4 + H2O + NADP+ | cytosol | - | CYP4F2 | -
(No4) | 0.00010808 prot_P98187 + pmet_HMR_1238 => 10,11-dihydro-20-trihydroxy-LTB4 + H2O + NADP+ | cytosol | - | CYP4F8 | -
(No5) | 1.177e-05 prot_Q08477 + pmet_HMR_1238 => 10,11-dihydro-20-trihydroxy-LTB4 + H2O + NADP+ | cytosol | - | CYP4F3 | -
(No2) | 0.00010808 prot_Q6NT55 + pmet_HMR_1236 => 10,11-dihydro-20-dihydroxy-LTB4 + H2O + NADP+ | cytosol | - | CYP4F22 | -
(No3) | 0.0006065 prot_P78329 + pmet_HMR_1236 => 10,11-dihydro-20-dihydroxy-LTB4 + H2O + NADP+ | cytosol | - | CYP4F2 | -
(No4) | 0.00010808 prot_P98187 + pmet_HMR_1236 => 10,11-dihydro-20-dihydroxy-LTB4 + H2O + NADP+ | cytosol | - | CYP4F8 | -
(No5) | 1.177e-05 prot_Q08477 + pmet_HMR_1236 => 10,11-dihydro-20-dihydroxy-LTB4 + H2O + NADP+ | cytosol | - | CYP4F3 | -
(No2) | 0.00010808 prot_Q6NT55 + pmet_HMR_1234 => 20-OH-10,11-dihydro-LTB4 + H2O + NADP+ | cytosol | - | CYP4F22 | -
(No3) | 0.0006065 prot_P78329 + pmet_HMR_1234 => 20-OH-10,11-dihydro-LTB4 + H2O + NADP+ | cytosol | - | CYP4F2 | -
(No4) | 0.00010808 prot_P98187 + pmet_HMR_1234 => 20-OH-10,11-dihydro-LTB4 + H2O + NADP+ | cytosol | - | CYP4F8 | -
(No5) | 1.177e-05 prot_Q08477 + pmet_HMR_1234 => 20-OH-10,11-dihydro-LTB4 + H2O + NADP+ | cytosol | - | CYP4F3 | -
(reversible) (arm) | 10,11-dihydro-LTB4 + ATP + CoA => pmet_HMR_1263_REV | cytosol | - | ACSL4 or ACSBG1 or ACSL3 or ACSBG2 or SLC27A2 or ACSL1 or ACSL6 or ACSL5 or MEIKIN | -
(reversible) (No1) | 4.6296e-05 prot_O60488 + pmet_HMR_1263_REV => 10,11-dihydro-LTB4-CoA + AMP + PPi | cytosol | - | ACSL4 | -
(arm) | 10,11-dihydro-LTB4-CoA + AMP + PPi => pmet_HMR_1263 | cytosol | - | ACSL4 or ACSBG1 or ACSL3 or ACSBG2 or SLC27A2 or ACSL1 or ACSL6 or ACSL5 or MEIKIN | -
(No1) | 4.6296e-05 prot_O60488 + pmet_HMR_1263 => 10,11-dihydro-LTB4 + ATP + CoA | cytosol | - | ACSL4 | -
(No2) | 4.6296e-05 prot_Q96GR2 + pmet_HMR_1263 => 10,11-dihydro-LTB4 + ATP + CoA | cytosol | - | ACSBG1 | -
(No3) | 4.6296e-05 prot_O95573 + pmet_HMR_1263 => 10,11-dihydro-LTB4 + ATP + CoA | cytosol | - | ACSL3 | -
(No4) | 4.6296e-05 prot_Q5FVE4 + pmet_HMR_1263 => 10,11-dihydro-LTB4 + ATP + CoA | cytosol | - | ACSBG2 | -
(No5) | 4.6296e-05 prot_O14975 + pmet_HMR_1263 => 10,11-dihydro-LTB4 + ATP + CoA | cytosol | - | SLC27A2 | -
(No6) | 4.6296e-05 prot_P33121 + pmet_HMR_1263 => 10,11-dihydro-LTB4 + ATP + CoA | cytosol | - | ACSL1 | -
(No7) | 4.6296e-05 prot_Q9UKU0 + pmet_HMR_1263 => 10,11-dihydro-LTB4 + ATP + CoA | cytosol | - | ACSL6 | -
(No8) | 4.6296e-05 prot_Q9ULC5 + pmet_HMR_1263 => 10,11-dihydro-LTB4 + ATP + CoA | cytosol | - | ACSL5 | -
(No9) | 4.6296e-05 prot_A0A087WXM9 + pmet_HMR_1263 => 10,11-dihydro-LTB4 + ATP + CoA | cytosol | - | MEIKIN | -
(reversible) (No2) | 4.6296e-05 prot_Q96GR2 + pmet_HMR_1263_REV => 10,11-dihydro-LTB4-CoA + AMP + PPi | cytosol | - | ACSBG1 | -
(reversible) (No3) | 4.6296e-05 prot_O95573 + pmet_HMR_1263_REV => 10,11-dihydro-LTB4-CoA + AMP + PPi | cytosol | - | ACSL3 | -
(reversible) (No4) | 4.6296e-05 prot_Q5FVE4 + pmet_HMR_1263_REV => 10,11-dihydro-LTB4-CoA + AMP + PPi | cytosol | - | ACSBG2 | -
(reversible) (No5) | 4.6296e-05 prot_O14975 + pmet_HMR_1263_REV => 10,11-dihydro-LTB4-CoA + AMP + PPi | cytosol | - | SLC27A2 | -
(reversible) (No6) | 4.6296e-05 prot_P33121 + pmet_HMR_1263_REV => 10,11-dihydro-LTB4-CoA + AMP + PPi | cytosol | - | ACSL1 | -
(reversible) (No7) | 4.6296e-05 prot_Q9UKU0 + pmet_HMR_1263_REV => 10,11-dihydro-LTB4-CoA + AMP + PPi | cytosol | - | ACSL6 | -
(reversible) (No8) | 4.6296e-05 prot_Q9ULC5 + pmet_HMR_1263_REV => 10,11-dihydro-LTB4-CoA + AMP + PPi | cytosol | - | ACSL5 | -
(reversible) (No9) | 4.6296e-05 prot_A0A087WXM9 + pmet_HMR_1263_REV => 10,11-dihydro-LTB4-CoA + AMP + PPi | cytosol | - | MEIKIN | -
(No2) | 1.5518e-06 prot_P16152 + pmet_HMR_1231 => 10,11-dihydro-LTB4 + NADP+ | cytosol | - | CBR1 | -
(No3) | 1.5518e-06 prot_O75828 + pmet_HMR_1231 => 10,11-dihydro-LTB4 + NADP+ | cytosol | - | CBR3 | -
(reversible) (arm) | 10,11-dihydro-12-oxo-LTB4 + H+ + NADPH => pmet_HMR_1280_REV | cytosol | - | DHRS4 or CBR1 or CBR3 | -
(reversible) (No1) | 1.5518e-06 prot_Q9BTZ2 + pmet_HMR_1280_REV => 10,11-dihydro-12-epi-LTB4 + NADP+ | cytosol | - | DHRS4 | -
(reversible) (No2) | 1.5518e-06 prot_P16152 + pmet_HMR_1280_REV => 10,11-dihydro-12-epi-LTB4 + NADP+ | cytosol | - | CBR1 | -
(reversible) (No3) | 1.5518e-06 prot_O75828 + pmet_HMR_1280_REV => 10,11-dihydro-12-epi-LTB4 + NADP+ | cytosol | - | CBR3 | -
(No2) | 1.1292e-06 prot_P16152 + pmet_HMR_1280 => 10,11-dihydro-12-oxo-LTB4 + H+ + NADPH | cytosol | - | CBR1 | -
(No3) | 1.1292e-06 prot_O75828 + pmet_HMR_1280 => 10,11-dihydro-12-oxo-LTB4 + H+ + NADPH | cytosol | - | CBR3 | -
(arm) | H2O + leukotriene A4 => pmet_HMR_1080 | cytosol | - | LTA4H or RNPEP | -
(No1) | 0.00013355 prot_P09960 + pmet_HMR_1080 => leukotriene B4 | cytosol | - | LTA4H | -
(arm) | leukotriene B4 + NAD+ => pmet_HMR_1100 | cytosol | - | DHRS4 or CBR1 or CBR3 | -
(No1) | 1.1292e-06 prot_Q9BTZ2 + pmet_HMR_1100 => 12-keto-LTB4 + H+ + NADH | cytosol | - | DHRS4 | -
(arm) | 12-keto-LTB4 + H+ + NADPH + O2 => pmet_HMR_1107 | cytosol | - | CYP4F11 or CYP4F22 or CYP4F2 or CYP4F8 or CYP4F3 | -
(No1) | 0.0006065 prot_Q9HBI6 + pmet_HMR_1107 => 12-oxo-20-hydroxy-LTB4 + H2O + NADP+ | cytosol | - | CYP4F11 | -
(arm) | 12-oxo-20-hydroxy-LTB4 + H+ + NADPH + O2 => pmet_HMR_1109 | cytosol | - | CYP4F11 or CYP4F22 or CYP4F2 or CYP4F8 or CYP4F3 | -
(No1) | 0.0006065 prot_Q9HBI6 + pmet_HMR_1109 => 12-oxo-20-dihydroxy-LTB4 + H2O + NADP+ | cytosol | - | CYP4F11 | -
(No2) | 0.00010808 prot_Q6NT55 + pmet_HMR_1109 => 12-oxo-20-dihydroxy-LTB4 + H2O + NADP+ | cytosol | - | CYP4F22 | -
(No3) | 0.0006065 prot_P78329 + pmet_HMR_1109 => 12-oxo-20-dihydroxy-LTB4 + H2O + NADP+ | cytosol | - | CYP4F2 | -
(No4) | 0.00010808 prot_P98187 + pmet_HMR_1109 => 12-oxo-20-dihydroxy-LTB4 + H2O + NADP+ | cytosol | - | CYP4F8 | -
(No5) | 1.177e-05 prot_Q08477 + pmet_HMR_1109 => 12-oxo-20-dihydroxy-LTB4 + H2O + NADP+ | cytosol | - | CYP4F3 | -
(No2) | 0.00010808 prot_Q6NT55 + pmet_HMR_1107 => 12-oxo-20-hydroxy-LTB4 + H2O + NADP+ | cytosol | - | CYP4F22 | -
(No3) | 0.0006065 prot_P78329 + pmet_HMR_1107 => 12-oxo-20-hydroxy-LTB4 + H2O + NADP+ | cytosol | - | CYP4F2 | -
(No4) | 0.00010808 prot_P98187 + pmet_HMR_1107 => 12-oxo-20-hydroxy-LTB4 + H2O + NADP+ | cytosol | - | CYP4F8 | -
(No5) | 1.177e-05 prot_Q08477 + pmet_HMR_1107 => 12-oxo-20-hydroxy-LTB4 + H2O + NADP+ | cytosol | - | CYP4F3 | -
(arm) | 12-keto-LTB4 + GSH => pmet_HMR_1119 | cytosol | - | MGST1 or GSTO2 or GSTP1 or MGST2 or GSTT2 or GSTZ1 or GSTT2B or GSTM1 or GSTM5 or GSTM3 or MGST3 or PTGES or GSTO1 or HPGDS or GSTM4 or GSTA4 or GSTA3 or GSTA5 or GSTK1 or GSTM2 or GSTA1 or GSTA2 | -
(No1) | 2.0276e-07 prot_P10620 + pmet_HMR_1119 => 12-oxo-c-LTB3 | cytosol | - | MGST1 | -
(reversible) (arm) | 12-oxo-c-LTB3 => pmet_HMR_1119_REV | cytosol | - | MGST1 or GSTO2 or GSTP1 or MGST2 or GSTT2 or GSTZ1 or GSTT2B or GSTM1 or GSTM5 or GSTM3 or MGST3 or PTGES or GSTO1 or HPGDS or GSTM4 or GSTA4 or GSTA3 or GSTA5 or GSTK1 or GSTM2 or GSTA1 or GSTA2 | -
(reversible) (No1) | 2.8935e-08 prot_P10620 + pmet_HMR_1119_REV => 12-keto-LTB4 + GSH | cytosol | - | MGST1 | -
(arm) | 12-keto-LTB4 + H+ + NADH => pmet_HMR_1228 | cytosol | - | PTGR1 or HSD17B12 or TECRL | -
(No1) | 1.7361e-06 prot_Q14914 + pmet_HMR_1228 => 10,11-dihydro-12-oxo-LTB4 + NAD+ | cytosol | - | PTGR1 | -
(No2) | 4.7893e-05 prot_Q53GQ0 + pmet_HMR_1228 => 10,11-dihydro-12-oxo-LTB4 + NAD+ | cytosol | - | HSD17B12 | -
(No3) | 4.9603e-05 prot_Q5HYJ1 + pmet_HMR_1228 => 10,11-dihydro-12-oxo-LTB4 + NAD+ | cytosol | - | TECRL | -
(No1) | GSH + leukotriene A4 + 2.3148e-05 prot_Q16873 => leukotriene C4 | cytosol | - | LTC4S | -
(arm) | H2O + leukotriene C4 => pmet_HMR_4796 | cytosol | - | GGT5 or GGT1 or GGTLC2 or GGT7 or ENSG00000133475 or GGT6 or GGTLC3 | -
(No1) | 2.4155e-07 prot_P36269 + pmet_HMR_4796 => glutamate + LTD4 | cytosol | - | GGT5 | -
(No2) | 2.4155e-07 prot_P19440 + pmet_HMR_4796 => glutamate + LTD4 | cytosol | - | GGT1 | -
(No3) | 2.4155e-07 prot_Q14390 + pmet_HMR_4796 => glutamate + LTD4 | cytosol | - | GGTLC2 | -
(No4) | 2.4155e-07 prot_Q9UJ14 + pmet_HMR_4796 => glutamate + LTD4 | cytosol | - | GGT7 | -
(No5) | 2.4155e-07 prot_P36268 + pmet_HMR_4796 => glutamate + LTD4 | cytosol | - | ENSG00000133475 | -
(No6) | 2.4155e-07 prot_Q6P531 + pmet_HMR_4796 => glutamate + LTD4 | cytosol | - | GGT6 | -
(No7) | 2.4155e-07 prot_B5MD39 + pmet_HMR_4796 => glutamate + LTD4 | cytosol | - | GGTLC3 | -
(reversible) (No2) | 2.8935e-08 prot_Q9H4Y5 + pmet_HMR_1119_REV => 12-keto-LTB4 + GSH | cytosol | - | GSTO2 | -
(reversible) (No3) | 2.8935e-08 prot_P09211 + pmet_HMR_1119_REV => 12-keto-LTB4 + GSH | cytosol | - | GSTP1 | -
(reversible) (No4) | 2.8935e-08 prot_Q99735 + pmet_HMR_1119_REV => 12-keto-LTB4 + GSH | cytosol | - | MGST2 | -
(reversible) (No5) | 2.8935e-08 prot_O43708 + pmet_HMR_1119_REV => 12-keto-LTB4 + GSH | cytosol | - | GSTZ1 | -
(reversible) (No6) | 2.8935e-08 prot_P0CG30 + pmet_HMR_1119_REV => 12-keto-LTB4 + GSH | cytosol | - | GSTT2B | -
(reversible) (No7) | 2.8935e-08 prot_P09488 + pmet_HMR_1119_REV => 12-keto-LTB4 + GSH | cytosol | - | GSTM1 | -
(reversible) (No8) | 2.8935e-08 prot_P46439 + pmet_HMR_1119_REV => 12-keto-LTB4 + GSH | cytosol | - | GSTM5 | -
(reversible) (No9) | 2.8935e-08 prot_P21266 + pmet_HMR_1119_REV => 12-keto-LTB4 + GSH | cytosol | - | GSTM3 | -
(reversible) (No10) | 2.8935e-08 prot_O14880 + pmet_HMR_1119_REV => 12-keto-LTB4 + GSH | cytosol | - | MGST3 | -
(reversible) (No11) | 3.7037e-06 prot_O14684 + pmet_HMR_1119_REV => 12-keto-LTB4 + GSH | cytosol | - | PTGES | -
(reversible) (No12) | 2.8935e-08 prot_P78417 + pmet_HMR_1119_REV => 12-keto-LTB4 + GSH | cytosol | - | GSTO1 | -
(reversible) (No13) | 2.8935e-08 prot_O60760 + pmet_HMR_1119_REV => 12-keto-LTB4 + GSH | cytosol | - | HPGDS | -
(reversible) (No14) | 2.8935e-08 prot_Q03013 + pmet_HMR_1119_REV => 12-keto-LTB4 + GSH | cytosol | - | GSTM4 | -
(reversible) (No15) | 2.8935e-08 prot_O15217 + pmet_HMR_1119_REV => 12-keto-LTB4 + GSH | cytosol | - | GSTA4 | -
(reversible) (No16) | 2.8935e-08 prot_Q16772 + pmet_HMR_1119_REV => 12-keto-LTB4 + GSH | cytosol | - | GSTA3 | -
(reversible) (No17) | 2.8935e-08 prot_Q7RTV2 + pmet_HMR_1119_REV => 12-keto-LTB4 + GSH | cytosol | - | GSTA5 | -
(reversible) (No18) | 2.8935e-08 prot_Q9Y2Q3 + pmet_HMR_1119_REV => 12-keto-LTB4 + GSH | cytosol | - | GSTK1 | -
(reversible) (No19) | 2.8935e-08 prot_P28161 + pmet_HMR_1119_REV => 12-keto-LTB4 + GSH | cytosol | - | GSTM2 | -
(reversible) (No20) | 2.8935e-08 prot_P08263 + pmet_HMR_1119_REV => 12-keto-LTB4 + GSH | cytosol | - | GSTA1 | -
(reversible) (No21) | 2.8935e-08 prot_P09210 + pmet_HMR_1119_REV => 12-keto-LTB4 + GSH | cytosol | - | GSTA2 | -
(reversible) (arm) | 12-oxo-c-LTB3 + H+ + NADPH => pmet_HMR_1123_REV | cytosol | - | DHRS4 or CBR1 or CBR3 | -
(reversible) (No1) | 1.5518e-06 prot_Q9BTZ2 + pmet_HMR_1123_REV => 10,11-dihydro-12R-hydroxy-LTC4 + NADP+ | cytosol | - | DHRS4 | -
(arm) | 10,11-dihydro-12R-hydroxy-LTC4 + NADP+ => pmet_HMR_1123 | cytosol | - | DHRS4 or CBR1 or CBR3 | -
(No1) | 1.1292e-06 prot_Q9BTZ2 + pmet_HMR_1123 => 12-oxo-c-LTB3 + H+ + NADPH | cytosol | - | DHRS4 | -
(No2) | 1.1292e-06 prot_P16152 + pmet_HMR_1123 => 12-oxo-c-LTB3 + H+ + NADPH | cytosol | - | CBR1 | -
(No3) | 1.1292e-06 prot_O75828 + pmet_HMR_1123 => 12-oxo-c-LTB3 + H+ + NADPH | cytosol | - | CBR3 | -
(reversible) (No2) | 1.5518e-06 prot_P16152 + pmet_HMR_1123_REV => 10,11-dihydro-12R-hydroxy-LTC4 + NADP+ | cytosol | - | CBR1 | -
(reversible) (No3) | 1.5518e-06 prot_O75828 + pmet_HMR_1123_REV => 10,11-dihydro-12R-hydroxy-LTC4 + NADP+ | cytosol | - | CBR3 | -
(No2) | 2.0276e-07 prot_Q9H4Y5 + pmet_HMR_1119 => 12-oxo-c-LTB3 | cytosol | - | GSTO2 | -
(No3) | 2.0276e-07 prot_P09211 + pmet_HMR_1119 => 12-oxo-c-LTB3 | cytosol | - | GSTP1 | -
(No4) | 2.0276e-07 prot_Q99735 + pmet_HMR_1119 => 12-oxo-c-LTB3 | cytosol | - | MGST2 | -
(No5) | 2.0276e-07 prot_O43708 + pmet_HMR_1119 => 12-oxo-c-LTB3 | cytosol | - | GSTZ1 | -
(No6) | 2.0276e-07 prot_P0CG30 + pmet_HMR_1119 => 12-oxo-c-LTB3 | cytosol | - | GSTT2B | -
(No7) | 2.0276e-07 prot_P09488 + pmet_HMR_1119 => 12-oxo-c-LTB3 | cytosol | - | GSTM1 | -
(No8) | 2.0276e-07 prot_P46439 + pmet_HMR_1119 => 12-oxo-c-LTB3 | cytosol | - | GSTM5 | -
(No9) | 2.0276e-07 prot_P21266 + pmet_HMR_1119 => 12-oxo-c-LTB3 | cytosol | - | GSTM3 | -
(No10) | 2.0276e-07 prot_O14880 + pmet_HMR_1119 => 12-oxo-c-LTB3 | cytosol | - | MGST3 | -
(No11) | 3.7037e-06 prot_O14684 + pmet_HMR_1119 => 12-oxo-c-LTB3 | cytosol | - | PTGES | -
(No12) | 2.0276e-07 prot_P78417 + pmet_HMR_1119 => 12-oxo-c-LTB3 | cytosol | - | GSTO1 | -
(No13) | 2.0276e-07 prot_O60760 + pmet_HMR_1119 => 12-oxo-c-LTB3 | cytosol | - | HPGDS | -
(No14) | 2.0276e-07 prot_Q03013 + pmet_HMR_1119 => 12-oxo-c-LTB3 | cytosol | - | GSTM4 | -
(No15) | 2.0276e-07 prot_O15217 + pmet_HMR_1119 => 12-oxo-c-LTB3 | cytosol | - | GSTA4 | -

Subsystem: Leukotriene metabolism